MapMan bin: Clade-specific metabolism > Brassicaceae > glucosinolate biosynthesis > methylthioalkylmalate isomerase heterodimer
Species: Musa acuminata
Database: MapMan bin assignment (PLAZA 5.0)
Identifier: 30.1.1.3
Parent bin: Clade-specific metabolism > Brassicaceae > glucosinolate biosynthesis
Child terms with annotated genes: Clade-specific metabolism > Brassicaceae > glucosinolate biosynthesis > methylthioalkylmalate isomerase heterodimer > large subunit (2); Clade-specific metabolism > Brassicaceae > glucosinolate biosynthesis > methylthioalkylmalate isomerase heterodimer > small subunit (1)

Clade-specific metabolism > Brassicaceae > glucosinolate biosynthesis > methylthioalkylmalate isomerase heterodimer > large subunit (2):
Ma02_g22820 Ma10_g16540

Clade-specific metabolism > Brassicaceae > glucosinolate biosynthesis > methylthioalkylmalate isomerase heterodimer > small subunit (1):
Ma04_g21200
